Exchange and demand reactions in Bacillus akibai JCM 9157
Subsystem of EMBL GEMs Bacillus akibai JCM 9157, a genome-scale metabolic model of Bacillus akibai JCM 9157. It holds 159 reactions.

Boundary reactions, extracellular space, both ways: D-Glucose; H2O; 2-Dehydro-D-gluconate; H+; Bicarbonate; 2-Phosphoglycolate; L-Leucine; 3-Methylbutanoic acid; L-alanine-D-glutamate-meso-2,6-diaminoheptanedioate; 4-Hydroxybenzaldehyde; L-Alanine; 4-Hydroxy-L-threonine; Chloride; L-Arabinose; L Arabinitol; 4-Aminobutanoate; Acetaldehyde; N-Acetyl-D-glucosamine; Acetate; Choline; N-Acetylneuraminate; Phosphate; R Acetoin; Ammonium; Agmatine; L-Malate; D-Alanyl-D-alanine; L-Cysteine; D-Alanine; L-Serine; L-Threonine; L-Arginine; Allantoin; Maltose; Maltotriose; N-Acetyl-D-glucosamine(anhydrous)N-Acetylmuramic acid; D Arabinose; Fe3+; L-Lysine; L-Aspartate; L-Phenylalanine; Potassium; L-Proline; Beta-Alanine; Methanol; Butanol; Butyrate (n-C4:0); Benzaldehyde; Calcium; 1,5-Diaminopentane; Cellulose (n=6 repeating units); Citrate; Magnesium; Mn2+; Co2+; Zinc; Succinate; Formate; Oxalate; CO2; Cu2+; Cu+; O2; L-Glutamate; D-Lactate; D-Galacturonate; Hexadecanoate (n-C16:0); Ethanol; H2; Fe2+; Fumarate; D-Galactose; D-Galactonate; Reduced glutathione; D-Glucuronate; Beta-1,3/1,4-glucan (Barley, n=6, Glc beta1->3,4 Glc); Beta-1,3/1,4-glucan (Barley, n=4, Glc beta1->3,4 Glc); Glycerol 3-phosphate; Glycine betaine; Glycolate; Glycerol; Oxidized glutathione; Hydrogen peroxide; Guanine; Hydrogen sulfide; L-Histidine; 4-Hydroxyphenylacetate; Hypoxanthine; Taurine; L-Isoleucine; Alpha L Arabinan; Lactose; L-Lactate; Laminaribiose; Laminarin (n=30 repeat units, beta -1,3 glc); D-Malate; Maltoheptaose; Two linked disacharide pentapeptide murein units (uncrosslinked, middle of chain); Two disacharide linked murein units, pentapeptide crosslinked tetrapeptide (A2pm->D-ala) (middle of chain); Two disacharide linked murein units, pentapeptide corsslinked tripeptide (A2pm->A2pm) (middle of chain); Three linked disacharide pentapeptide murein units (uncrosslinked, middle of chain); Three disacharide linked murein units (pentapeptide crosslinked tetrapeptide (A2pm->D-ala) tetrapeptide corsslinked tetrapeptide (A2pm->D-ala)) (middle of chain); Two disacharide linked murein units, tetrapeptide corsslinked tetrapeptide (A2pm->D-ala) (middle of chain); Three disacharide linked murein units (tetrapeptide crosslinked tetrapeptide (A2pm->D-ala) & tetrapeptide corsslinked tetrapeptide (A2pm->D-ala)) (middle of chain); Two linked disacharide pentapeptide and tetrapeptide murein units (uncrosslinked, middle of chain); Two linked disacharide tetrapeptide murein units (uncrosslinked, middle of chain); Two linked disacharide tetrapeptide and tripeptide murein units (uncrosslinked, middle of chain); Two linked disacharide pentapeptide and tripeptide murein units (uncrosslinked, middle of chain); L-Methionine; L Methionine S oxide; L methionine R oxide; D-Mannitol; Molybdate; Undecaprenyl-diphospho-N-acetylmuramoyl-(N-acetylglucosamine)-L-ala-D-glu-meso-2,6-diaminopimeloyl-D-ala-D-ala; Undecaprenyl diphosphate; Methanesulfonate; Nitrous oxide; Nitrogen; Nitrite; Nitrate; Nitric oxide; Undecaprenyl diphosphate galactose-rhamnose-mannose-abequose-acetyl; Propanal; Propionate (n-C3:0); Phenylpropanoate; L-Prolinylglycine; Pullulan (n=1200 repeat units, alpha-1,4 and alph-1,6 bounds); Pyruvate; Sulfate; L-Tryptophan; L-Tyrosine; L-Valine; Raffinose; Spermidine; Urea; D-Ribose; L-Rhamnose; D-Sorbitol; Sulfur; Sucrose; L-tartrate; Thiamin; Trimethylamine; Trimethylamine N-oxide; Toluene; Undecaprenyl phosphate; Uracil; Xylan (12 backbone units, 3 glcur side chain); Xylan (4 backbone units, 1 glcur side chain); Xylan (8 backbone units, 2 glcur side chain).

Boundary reactions, extracellular space, both ways: Xylotriose; D-Xylose; Xylobiose; L-Xylulose.

Boundary reactions, cytosol, leaves the system: 4-Hydroxy-benzyl alcohol; 5'-deoxyribose; Bis-molybdopterin guanine dinucleotide; Heme O; Siroheme.